One subsystem of KBase model GCF_000340865.1, a genome-scale metabolic model of Candidatus Kinetoplastidibacterium stringomonadis TCC290E: 3 reactions and 5 genes.
The model file names no subsystems; reactions are grouped by the subsystem or pathway that their identifiers have in BiGG, VMH, KEGG or MetaCyc, so a group may be only a fragment of its pathway.

1. L-cysteinylglycine dipeptidase, EC 3.4.11.1, 3.4.11.2, 3.4.11.23
   H2O + Cys-Gly <-> Glycine + L-Cysteine  (cytosol)
   Genes: CONE_RS01610 or CONE_RS02240 or CONE_RS01830
   KEGG R00899

2. gamma-L-Glutamyl-L-cysteine:glycine ligase (ADP-forming), EC 6.3.2.3
   ATP + Glycine + gamma-Glutamylcysteine -> ADP + Phosphate + GSH + H+  (cytosol)
   Genes: CONE_RS01165
   KEGG R00497

3. L-Glutamate:L-cysteine gamma-ligase (ADP-forming), EC 6.3.2.2
   ATP + L-Glutamate + L-Cysteine -> ADP + Phosphate + H+ + gamma-Glutamylcysteine  (cytosol)
   Genes: CONE_RS00305
   KEGG R00894

Subsystem: Glutathione metabolism